L-methionine biosynthesis via de novo pathway in Aliidiomarina iranensis

Class: Amino-acid biosynthesis. Proteins placed by automatic annotation (unreviewed entries).

Sub-pathway: L-homoserine from L-aspartate
Step 1 of 3: aspartate kinase (EC 2.7.2.4). Genes: CWE08_05080 (A0A432W138)
  L-aspartate + ATP = 4-phospho-L-aspartate + ADP [RHEA:23776]
Step 1 of 3: aspartate kinase (EC 2.7.2.4); homoserine dehydrogenase (EC 1.1.1.3). Genes: CWE08_10930 (A0A432VR42)
  L-aspartate + ATP = 4-phospho-L-aspartate + ADP [RHEA:23776]
  L-homoserine + NAD(+) = L-aspartate 4-semialdehyde + NADH + H(+) [RHEA:15757]
  L-homoserine + NADP(+) = L-aspartate 4-semialdehyde + NADPH + H(+) [RHEA:15761]
Step 2 of 3: aspartate-semialdehyde dehydrogenase (EC 1.2.1.11). Genes: asd (CWE08_05905, A0A432VWN9)
  L-aspartate 4-semialdehyde + phosphate + NADP(+) = 4-phospho-L-aspartate + NADPH + H(+) [RHEA:24284]

Sub-pathway: O-succinyl-L-homoserine from L-homoserine
Step 1 of 1: homoserine O-succinyltransferase (EC 2.3.1.46). Genes: metAS (CWE08_11240, A0A432VQL4)
  L-homoserine + succinyl-CoA = O-succinyl-L-homoserine + CoA [RHEA:22008]
